AGORA2 Stenotrophomonas maltophilia Ab55555: ROS detoxification
Organism: Stenotrophomonas maltophilia Ab55555
3 reactions and 19 genes.

reaction | equation | compartment | EC | gene rule | PMID
SPODM: Superoxide Dismutase | 2 H+ + 2 superoxide => Hydrogen peroxide + O2 | cytosol | 1.15.1.1 | (A1OC_RS08995 or A1OC_RS07260) or A1OC_RS14710 or A1OC_RS21185 or A1OC_RS21190 | -
THIORDXi: hydrogen peroxide reductase (thioredoxin) | Hydrogen peroxide + Reduced thioredoxin => 2 H2O + Oxidized thioredoxin | cytosol | 1.11.1.7 | A1OC_RS02480 or WP_005408503.1 or A1OC_RS08940 or WP_005411231.1 or A1OC_RS10415 or A1OC_RS09505 or WP_005408183.1 or A1OC_RS18165 or WP_005410049.1 | -
r0010: Hydrogen-Peroxide:Hydrogen-Peroxide Oxidoreductase Ec:1.11.1.6 | 2 Hydrogen peroxide => 2 H2O + O2 | cytosol | 1.11.1.6 | (WP_005407735.1 or A1OC_RS20430 or A1OC_RS15850 or A1OC_RS05645 or WP_005408605.1) or (WP_005408605.1 or A1OC_RS05645 or WP_005407735.1 or A1OC_RS15850 or A1OC_RS20430) | -

Genes: A1OC_RS08995, A1OC_RS07260, A1OC_RS14710, A1OC_RS21185, A1OC_RS21190, A1OC_RS02480, WP_005408503.1, A1OC_RS08940, WP_005411231.1, A1OC_RS10415, A1OC_RS09505, WP_005408183.1, A1OC_RS18165, WP_005410049.1, WP_005407735.1, A1OC_RS20430, A1OC_RS15850, A1OC_RS05645, WP_005408605.1